Aminoacyl-tRNA synthetases in Sagittula P11

Genome GCF_002814095.1 (Alphaproteobacteria); 22 of 26 orthologous groups present.

- AlaS, Alanyl-tRNA synthetase (COG0013; EC 6.1.1.7): CDO87_RS20155 (WP_100930439.1, 890 aa)
- ArgS, Arginyl-tRNA synthetase (COG0018; EC 6.1.1.19): CDO87_RS19995 (WP_100930410.1, 580 aa)
- AspS, Aspartyl-tRNA synthetase (COG0173; EC 6.1.1.12): CDO87_RS09080 (WP_100928479.1, 593 aa)
- CysS, Cysteinyl-tRNA synthetase (COG0215; EC 6.1.1.16): CDO87_RS00410 (WP_100926918.1, 469 aa)
- GatA, Asp-tRNAAsn/Glu-tRNAGln amidotransferase A subunit or related amidase (COG0154; EC 6.3.5.7): CDO87_RS00315 (WP_100926901.1, 441 aa), CDO87_RS00325 (WP_100926903.1, 390 aa), CDO87_RS01740 (WP_100927161.1, 495 aa), CDO87_RS02785 (WP_100927344.1, 467 aa), CDO87_RS06030 (WP_100927943.1, 480 aa), CDO87_RS06265 (WP_100927983.1, 442 aa), CDO87_RS12430 (WP_100929070.1, 502 aa), CDO87_RS13230 (WP_100929206.1, 604 aa), CDO87_RS14895 (WP_100929501.1, 449 aa), CDO87_RS18525 (WP_100930152.1, 438 aa)
- GatB, Asp-tRNAAsn/Glu-tRNAGln amidotransferase B subunit (COG0064): CDO87_RS18330 (WP_100930117.1, 504 aa)
- GatC, Asp-tRNAAsn/Glu-tRNAGln amidotransferase C subunit (COG0721): CDO87_RS01745 (WP_100927162.1, 95 aa)
- GlyS, Glycyl-tRNA synthetase beta subunit (COG0751; EC 6.1.1.14): CDO87_RS01550 (WP_100927125.1, 740 aa)
- GlyQ, Glycyl-tRNA synthetase alpha subunit (COG0752; EC 6.1.1.14): CDO87_RS01535 (WP_100927122.1, 317 aa)
- HisS, Histidyl-tRNA synthetase (COG0124; EC 6.1.1.21): CDO87_RS13630 (WP_100929278.1, 538 aa)
- IleS, Isoleucyl-tRNA synthetase (COG0060; EC 6.1.1.5): CDO87_RS14450 (WP_100929423.1, 998 aa)
- LeuS, Leucyl-tRNA synthetase (COG0495; EC 6.1.1.4): CDO87_RS13120 (WP_100929191.1, 851 aa)
- LysS, Lysyl-tRNA synthetase (class I) (COG1384; EC 6.1.1.6): CDO87_RS05265 (WP_100927802.1, 526 aa)
- MetG, Methionyl-tRNA synthetase (COG0143; EC 6.1.1.10): CDO87_RS05935 (WP_100927924.1, 570 aa)
- PheS, Phenylalanyl-tRNA synthetase alpha subunit (COG0016; EC 6.1.1.20): CDO87_RS13175 (WP_100929199.1, 357 aa)
- PheT, Phenylalanyl-tRNA synthetase beta subunit (COG0072; EC 6.1.1.20): CDO87_RS13180 (WP_100929200.1, 799 aa)
- ProS, Prolyl-tRNA synthetase (COG0442; EC 6.1.1.15): CDO87_RS01585 (WP_100927132.1, 445 aa)
- SerS, Seryl-tRNA synthetase (COG0172; EC 6.1.1.11): CDO87_RS18415 (WP_100930131.1, 430 aa)
- TrpS, Tryptophanyl-tRNA synthetase (COG0180; EC 6.1.1.2): CDO87_RS08535 (WP_100928382.1, 343 aa)
- TyrS, Tyrosyl-tRNA synthetase (COG0162; EC 6.1.1.1): CDO87_RS00990 (WP_100927027.1, 417 aa)
- ThrS, Threonyl-tRNA synthetase (COG0441; EC 6.1.1.3): CDO87_RS02095 (WP_100927221.1, 660 aa)
- ValS, Valyl-tRNA synthetase (COG0525; EC 6.1.1.9): CDO87_RS17350 (WP_100929946.1, 1031 aa)
Not found in this genome: AsnS (COG0017), GRS1 (COG0423), LysU (COG1190), SepRS (COG2024)
